Phosphotransferase system (PTS) - Treponema medium
KEGG pathway tmed02060
Organism: Treponema medium (Prokaryotes > Bacteria > Spirochaetota > Treponema)
Derived from the reference map by orthology, which does not show that the pathway is active here.
Class: Environmental Information Processing > Membrane transport

Interactions and regulation (reference wiring, genes placed by orthology):
  Key: -> activation, -| inhibition, => induced expression, =| repressed expression, --- binding, -+- dissociation, ..> indirect effect, -/- lost interaction, ... state change.
  ptsP -> DWB79_01770 [ptsH] (phosphorylation)
  Nitrogen is linked to DWB79_04530 [ptsN] (relation type not given)

Genes:
  ptsP (DWB79_01505): phosphoenolpyruvate--protein phosphotransferase [K08483; EC 2.7.3.9]
  DWB79_01770: HPr family phosphocarrier protein [K02784]
  DWB79_04530: PTS sugar transporter subunit IIA [K02806; EC 2.7.1.-]
